Organism: Sinosporangium album. Proteins placed by automatic annotation (unreviewed entries).

Sub-pathway: CDP-diacylglycerol from sn-glycerol 3-phosphate
Step 3 of 3: phosphatidate cytidylyltransferase (EC 2.7.7.41). Genes: SAMN05421505_105247 (A0A1G7VF28)
  a 1,2-diacyl-sn-glycero-3-phosphate + CTP + H(+) = a CDP-1,2-diacyl-sn-glycerol + diphosphate [RHEA:16229]

Pathway: CDP-diacylglycerol biosynthesis (phospholipid metabolism) in Sinosporangium album.
